DNA replication in Bacillus nakamurai

Class: Genetic information processing. Proteins placed by automatic annotation (unreviewed entries).

Member: ribonucleoside-diphosphate reductase (EC 1.17.4.1). Genes: AXI58_09805 (A0A150FAE8), AXI58_09810 (A0A150FAL1), AXI58_10580 (A0A150FBB0)
  a 2'-deoxyribonucleoside 5'-diphosphate + [thioredoxin]-disulfide + H2O = a ribonucleoside 5'-diphosphate + [thioredoxin]-dithiol [RHEA:23252]
